Organism: Arabidopsis thaliana
Source: MapMan bin assignment (PLAZA 5.0)

Genes assigned to this bin (11):
PHT1;1 PHT1;8 PHT1;4 AT4G08895 AT4G08878 PHT1;2 PHT1;3 PHT1;7 PHT1;5 PHT1;9 PHT1;6

MapMan bin: Nutrient uptake > phosphorus assimilation > phosphate uptake > phosphate transporter (PHT1)
Identifier: 25.3.2.1
Parent bin: Nutrient uptake > phosphorus assimilation > phosphate uptake
